Organism: Oropetium thomaeum
Source: MapMan bin assignment (PLAZA 5.0)

Genes assigned to this bin (3):
- Ot_Chr4_g01094
- Ot_Chr5_g05260
- Ot_Chr7_g13573

MapMan bin: Protein biosynthesis > organelle machinery > translation termination > peptide chain release factor (PrfB)
Identifier: 17.7.5.2
Parent bin: Protein biosynthesis > organelle machinery > translation termination
